tRNA modification in Aquella oligotrophica DSM 100970

Genome GCF_002892535.1 (Betaproteobacteria); 39 of 67 orthologous groups present.

- DusA, tRNA-dihydrouridine synthase (COG0042; EC 1.3.1.91): CUN60_RS07500 (WP_102951447.1, 322 aa), CUN60_RS08910 (WP_102951705.1, 325 aa)
  (1) 5,6-dihydrouridine(20) in tRNA + NADP(+) = uridine(20) in tRNA + NADPH + H(+). (2) 5,6-dihydrouridine(20) in tRNA + NAD(+) = uridine(20) in tRNA + NADH + H(+)
- MiaA, tRNA A37 N6-isopentenylltransferase MiaA (COG0324; EC 2.5.1.75): CUN60_RS06765 (WP_102951309.1, 314 aa)
  adenosine(37) in tRNA + dimethylallyl diphosphate = N(6)-dimethylallyladenosine(37) in tRNA + diphosphate
- MiaB, tRNA A37 methylthiotransferase MiaB (COG0621; EC 2.8.4.3): CUN60_RS01600 (WP_102950352.1, 437 aa), CUN60_RS11325 (WP_102952147.1, 442 aa)
  N(6)-dimethylallyladenosine(37) in tRNA + (sulfur carrier)-SH + AH2 + 2 S-adenosyl-L-methionine = 2-methylsulfanyl-N(6)-dimethylallyladenosine(37) in tRNA + (sulfur carrier)-H + 5'-deoxyadenosine + L-methionine + A + S-adenosyl-L-homocysteine + 2 H(+)
- TsaB, tRNA A37 threonylcarbamoyladenosine modification protein TsaB (COG1214): CUN60_RS02050 (WP_102950433.1, 233 aa)
- TsaC, tRNA A37 threonylcarbamoyladenosine synthetase subunit TsaC/SUA5/YrdC (COG0009; EC 2.7.7.87): CUN60_RS03225 (WP_102950650.1, 330 aa), CUN60_RS10275 (WP_102951954.1, 188 aa)
  L-threonine + hydrogencarbonate + ATP = L-threonylcarbamoyladenylate + diphosphate + H2O
- TsaD, tRNA A37 threonylcarbamoyltransferase TsaD (COG0533; EC 2.3.1.234): CUN60_RS07630 (WP_102951469.1, 342 aa)
  L-threonylcarbamoyladenylate + adenosine(37) in tRNA = N(6)-L-threonylcarbamoyladenosine(37) in tRNA + AMP + H(+)
- TsaE, tRNA A37 threonylcarbamoyladenosine biosynthesis protein TsaE (COG0802): CUN60_RS05370 (WP_102951047.1, 157 aa)
- TcdA, tRNA A37 threonylcarbamoyladenosine dehydratase (COG1179): CUN60_RS06160 (WP_102951193.1, 237 aa)
- TrmB, tRNA G46 N7-methylase TrmB (COG0220; EC 2.1.1.33): CUN60_RS08665 (WP_102951657.1, 228 aa)
  guanosine(46) in tRNA + S-adenosyl-L-methionine = N(7)-methylguanosine(46) in tRNA + S-adenosyl-L-homocysteine
- TrmD, tRNA G37 N-methylase TrmD (COG0336; EC 2.1.1.228): CUN60_RS11730 (WP_102952222.1, 249 aa)
  guanosine(37) in tRNA + S-adenosyl-L-methionine = N(1)-methylguanosine(37) in tRNA + S-adenosyl-L-homocysteine + H(+)
- MnmA, tRNA U34 2-thiouridine synthase MnmA/TrmU, contains the PP-loop ATPase domain (COG0482; EC 2.8.1.13): CUN60_RS04200 (WP_102950822.1, 351 aa)
  S-sulfanyl-L-cysteinyl-[protein] + uridine(34) in tRNA + AH2 + ATP = 2-thiouridine(34) in tRNA + L-cysteinyl-[protein] + A + AMP + diphosphate + H(+)
- MnmC, tRNA U34 5-methylaminomethyl-2-thiouridine-forming methyltransferase MnmC (COG4121; EC 2.1.1.61): CUN60_RS06555 (WP_102951267.1, 657 aa)
  5-aminomethyl-2-thiouridine(34) in tRNA + S-adenosyl-L-methionine = 5-methylaminomethyl-2-thiouridine(34) in tRNA + S-adenosyl-L-homocysteine + H(+)
- MnmE, tRNA U34 5-carboxymethylaminomethyl modifying GTPase MnmE/TrmE (COG0486): CUN60_RS04335 (WP_102950847.1, 448 aa)
- MnmG, tRNA U34 5-carboxymethylaminomethyl modifying enzyme MnmG/GidA (COG0445): CUN60_RS01380 (WP_102950309.1, 627 aa)
- PcnB, tRNA nucleotidyltransferase/poly(A) polymerase (COG0617; EC 2.7.7.72): CUN60_RS08660 (WP_102951656.1, 450 aa), CUN60_RS10565 (WP_102952008.1, 366 aa)
  a tRNA precursor + 2 CTP + ATP = a tRNA with a 3' CCA end + 3 diphosphate
- QueA, S-adenosylmethionine:tRNA-ribosyltransferase-isomerase (queuine synthetase) (COG0809; EC 2.4.99.17): CUN60_RS11670 (WP_102952210.1, 341 aa)
  7-aminomethyl-7-carbaguanosine(34) in tRNA + S-adenosyl-L-methionine = epoxyqueuosine(34) in tRNA + adenine + L-methionine + 2 H(+)
- QueC, 7-cyano-7-deazaguanine synthase (queuosine biosynthesis) (COG0603; EC 6.3.4.20): CUN60_RS00465 (WP_102950132.1, 225 aa)
  7-carboxy-7-carbaguanine + NH4(+) + 2 ATP = 7-cyano-7-carbaguanine + 2 AMP + 2 diphosphate + 2 H(+)
- QueD, 6-pyruvoyl-tetrahydropterin synthase (COG0720; EC 4.1.2.50): CUN60_RS00460 (WP_222593276.1, 143 aa)
  7,8-dihydroneopterin 3'-triphosphate + H2O = 6-carboxy-5,6,7,8-tetrahydropterin + triphosphate + acetaldehyde + 2 H(+)
- QueE, 7-carboxy-7-deazaguanine synthase NrdG/QueE (COG0602; EC:4.3.99.3): CUN60_RS00455 (WP_102950130.1, 221 aa)
  6-carboxy-5,6,7,8-tetrahydropterin + H(+) = 7-carboxy-7-carbaguanine + NH4(+)
- QueFC, NADPH-dependent 7-cyano-7-deazaguanine reductase QueF, C-terminal domain (COG0780; EC 1.7.1.13): CUN60_RS00470 (WP_102950133.1, 273 aa)
  7-aminomethyl-7-carbaguanine + 2 NADP(+) = 7-cyano-7-carbaguanine + 2 NADPH + 3 H(+)
- QueG, Epoxyqueuosine reductase QueG (queuosine biosynthesis) (COG1600; EC 1.17.99.6): CUN60_RS05355 (WP_245866373.1, 361 aa)
  epoxyqueuosine(34) in tRNA + AH2 = queuosine(34) in tRNA + A + H2O
- SpoU, tRNA G18 (ribose-2'-O)-methylase SpoU (COG0566; EC 2.1.1.34): CUN60_RS06500 (WP_102951256.1, 249 aa), CUN60_RS09005 (WP_102951721.1, 264 aa)
  guanosine(18) in tRNA + S-adenosyl-L-methionine = 2'-O-methylguanosine(18) in tRNA + S-adenosyl-L-homocysteine + H(+)
- TadA, tRNA(Arg) A34 adenosine deaminase TadA (COG0590; EC 3.5.4.33): CUN60_RS01550 (WP_102950342.1, 231 aa)
  adenosine(34) in tRNA + H2O + H(+) = inosine(34) in tRNA + NH4(+)
- RluF, tRNA(Tyr)-35 pseudouridylate synthase RluF (COG1187): CUN60_RS01845 (WP_102950399.1, 356 aa), CUN60_RS04400 (WP_102950858.1, 236 aa), CUN60_RS05380 (WP_102951049.1, 189 aa)
- Tgt, Queuine/archaeosine tRNA-ribosyltransferase (COG0343; EC 2.4.2.29): CUN60_RS10720 (WP_102952037.1, 372 aa)
  7-aminomethyl-7-carbaguanine + guanosine(34) in tRNA = 7-aminomethyl-7-carbaguanosine(34) in tRNA + guanine
- TilS, tRNA(Ile)-lysidine synthase TilS/MesJ or tRNA-C32 2-thiocytidine synthase TtcA (COG0037; EC 6.3.4.19;EC 2.8.1.-): CUN60_RS03855 (WP_158649276.1, 322 aa), CUN60_RS11440 (WP_222593267.1, 286 aa)
  cytidine(34) in tRNA(Ile2) + L-lysine + ATP = lysidine(34) in tRNA(Ile2) + AMP + diphosphate + H(+)
- Trm4, tRNA-C34 or C48 C5-methylase Trm4/Trm9 (COG0144; EC:2.1.1.229;EC 2.1.1.-): CUN60_RS00765 (WP_102950192.1, 411 aa), CUN60_RS04090 (WP_102950801.1, 410 aa), CUN60_RS04840 (WP_102950943.1, 319 aa)
  5-(carboxymethyl)uridine(34) in tRNA + S-adenosyl-L-methionine = 5-(2-methoxy-2-oxoethyl)uridine(34) in tRNA + S-adenosyl-L-homocysteine
- Trm7, tRNA-C32/G34 (ribose-2'-O)-methylase Trm7 (COG0293; EC 2.1.1.205): CUN60_RS04115 (WP_102950806.1, 211 aa)
  cytidine(32)/guanosine(34) in tRNA + 2 S-adenosyl-L-methionine = 2'-O-methylcytidine(32)/2'-O-methylguanosine(34) in tRNA + 2 S-adenosyl-L-homocysteine + 2 H(+)
- TrmA, tRNA/tmRNA/rRNA uracil-C5-methylase, TrmA/RlmC/RlmD family (COG2265; EC 2.1.1.35;EC 2.1.1.189;EC 2.1.1.190): CUN60_RS01185 (WP_102950274.1, 441 aa)
  uridine(54) in tRNA + S-adenosyl-L-methionine = 5-methyluridine(54) in tRNA + S-adenosyl-L-homocysteine + H(+); uridine(747) in 23S rRNA + S-adenosyl-L-methionine = 5-methyluridine(747) in 23S rRNA + S-adenosyl-L-homocysteine + H(+); uridine(1939) in 23S rRNA + S-adenosyl-L-methionine = 5-methyluridine(1939) in 23S rRNA + S-adenosyl-L-homocysteine + H(+)
- TrmJ, tRNA-C32,U32 (ribose-2'-O)-methylase TrmJ or a related methyltransferase (COG0565; EC 2.1.1.200): CUN60_RS08810 (WP_102951686.1, 244 aa)
  (1) cytidine(32) in tRNA + S-adenosyl-L-methionine = 2'-O-methylcytidine(32) in tRNA + S-adenosyl-L-homocysteine + H(+). (2) uridine(32) in tRNA + S-adenosyl-L-methionine = 2'-O-methyluridine(32) in tRNA + S-adenosyl-L-homocysteine + H(+)
- Dcm, tRNA-C38 C5-methylase DNMT2/TRDMT1 (COG0270; EC 2.1.1.204): CUN60_RS03185 (WP_222593291.1, 424 aa)
  cytidine(38) in tRNA + S-adenosyl-L-methionine = 5-methylcytidine(38) in tRNA + S-adenosyl-L-homocysteine + H(+)
- CmoM, tRNA-U34 5-carboxymethoxyuridine methylase CmoM (COG2227; EC:2.1.1.-): CUN60_RS00015 (WP_102950044.1, 545 aa), CUN60_RS07520 (WP_102951451.1, 231 aa), CUN60_RS07595 (WP_102951464.1, 207 aa), CUN60_RS13030 (WP_102952416.1, 254 aa)
- TapT, tRNA-U47 aminocarboxypropyltransferase TapT (COG1187; EC:2.5.1.25): CUN60_RS01845 (WP_102950399.1, 356 aa), CUN60_RS04400 (WP_102950858.1, 236 aa), CUN60_RS05380 (WP_102951049.1, 189 aa)
  a uridine in tRNA + S-adenosyl-L-methionine = a 3-[(3S)-3-amino-3-carboxypropyl]uridine in tRNA + S-methyl-5'-thioadenosine + H(+)
- TrmL, tRNA(Leu) C34 or U34 (ribose-2'-O)-methylase TrmL, contains SPOUT domain (COG0219; EC 2.1.1.207): CUN60_RS09290 (WP_102951774.1, 159 aa)
  (1) cytidine(34) in tRNA + S-adenosyl-L-methionine = 2'-O-methylcytidine(34) in tRNA + S-adenosyl-L-homocysteine + H(+). (2) 5-carboxymethylaminomethyluridine(34) in tRNA(Leu) + S-adenosyl-L-methionine = 5-carboxymethylaminomethyl-2'-O-methyluridine(34) in tRNA(Leu) + S-adenosyl-L-homocysteine + H(+)
- TrmR, tRNA 5-hydroxyU34 O-methylase TrmR/YrrM (COG4122; EC 2.1.1.-): CUN60_RS04185 (WP_102950819.1, 217 aa)
- Trm14, tRNA-G6 N2-methylase Trm14 (COG0116; EC 2.1.1.256): CUN60_RS03665 (WP_102950730.1, 379 aa)
  guanosine(6) in tRNA + S-adenosyl-L-methionine = N(2)-methylguanosine(6) in tRNA + S-adenosyl-L-homocysteine + H(+)
- TruA, tRNA-U38,U39,U40 pseudouridine synthase TruA (COG0101; EC 5.4.99.12): CUN60_RS05415 (WP_102951056.1, 265 aa)
  uridine(38/39/40) in tRNA = pseudouridine(38/39/40) in tRNA
- TruB, tRNA-U55 pseudouridine synthase TruB (COG0130; EC 5.4.99.25): CUN60_RS03985 (WP_245866369.1, 309 aa)
  uridine(55) in tRNA = pseudouridine(55) in tRNA
- Tyw1, Wyosine [tRNA(Phe)-imidazoG37] synthetase (COG0731; EC 4.1.3.44): CUN60_RS06030 (WP_102951167.1, 282 aa)
  N(1)-methylguanosine(37) in tRNA(Phe) + pyruvate + S-adenosyl-L-methionine = 4-demethylwyosine(37) in tRNA(Phe) + 5'-deoxyadenosine + L-methionine + CO2 + H2O
Not found in this genome: MiaE (COG4445), Bud32 (COG3642), Pcc1 (COG2892), Trm11 (COG1041), CCA1 (COG1746), Cgi121 (COG1617), Gcd14 (COG2519), Pus10 (COG1258), SEN2 (COG1676), SelU (COG2603), Tan1 (COG1818), Thg1 (COG4021), TiaS (COG1571), TmcA (COG1444), TmcAL (COG1323), Trl1 (COG5324), Trm5 (COG2520), TrmFO (COG1206), CmoB (COG0500), TrmK (COG2384), TrmN6 (COG4123), TrmO (COG1720), TrmY (COG1901), Trm1 (COG1867), Trm10 (COG2419), TruD (COG0585), Tyw3 (COG1590),  (COG2117)
